Protein modification > phosphorylation > AGC protein kinase superfamily > protein kinase (AGC-VI/PKA)
Carpinus fangiana, MapMan bin assignment (PLAZA 5.0)

Identifier: 18.4.6.3
Parent bin: Protein modification > phosphorylation > AGC protein kinase superfamily

Genes assigned to this bin (4):
Cfa017014, Cfa019039, Cfa024796, Cfa026663
